# Protein homeostasis > ubiquitin-proteasome system > ubiquitin-fold protein conjugation > Cullin-based ubiquitylation complexes > SKP1-CUL1-FBX (SCF) E3 ubiquitin ligase complexes > F-BOX substrate adaptor activities > substrate adaptor (RAE-like)

Organism: Oryza brachyantha
Source: MapMan bin assignment (PLAZA 5.0)

Genes assigned to this bin (3):
- OB11G10370
- OB12G10730
- OB12G22240

Identifier: 19.2.2.8.1.4.4
Parent bin: Protein homeostasis > ubiquitin-proteasome system > ubiquitin-fold protein conjugation > Cullin-based ubiquitylation complexes > SKP1-CUL1-FBX (SCF) E3 ubiquitin ligase complexes > F-BOX substrate adaptor activities
